16bestgem Fucus serratus MALE: NADPH repair (prokaryotes)
Organism: Fucus serratus
3 reactions and 4 genes.

reaction | equation | compartment | EC | gene rule | PMID
RXN-20456 | NADPH + H2O => (R)-NADPHX | cytosol | - | - | -
RXN-13142: (6R)-6beta-hydroxy-1,4,5,6-tetrahydronicotinamide-adenine-dinucleotide-phosphate 6-epimerase | (R)-NADPHX => (S)-NADPHX | cytosol | - | (F_serratus_M_contig58_16250_1) or (F_serratus_M_contig110_940_1) or (F_serratus_M_contig1409_2950_1 and F_serratus_M_contig301_9785_1) or (F_serratus_M_contig1409_2950_1) | -
RXN-20457 | NADPH + H2O => (S)-NADPHX | cytosol | - | - | -

Genes: F_serratus_M_contig58_16250_1, F_serratus_M_contig110_940_1, F_serratus_M_contig1409_2950_1, F_serratus_M_contig301_9785_1